# Protein homeostasis > ubiquitin-proteasome system > 26S proteasome > 20S core particle > alpha-type components > component alpha type-2

Organism: Magnolia biondii
Source: MapMan bin assignment (PLAZA 5.0)

Genes assigned to this bin (1):
- MBI06_g27515_MAGBIO

Identifier: 19.2.5.1.1.2
Parent bin: Protein homeostasis > ubiquitin-proteasome system > 26S proteasome > 20S core particle > alpha-type components
